Pathway: Biosynthesis of unsaturated fatty acids - Calothrix sp. NIES-2098
KEGG pathway caln01040
Organism: Calothrix sp. NIES-2098 (Prokaryotes > Bacteria > Cyanobacteriota > Calothrix)
Projected from a reference pathway through KEGG orthologs, so not all of it need apply to this organism.
Class: Metabolism > Lipid metabolism

## Reactions
Stearoyl-CoA => Oleoyl-CoA. Stearoyl-CoA + 2 Ferrocytochrome b5 + Oxygen + 2 H+ <=> Oleoyl-CoA + 2 Ferricytochrome b5 + 2 H2O (R02222, EC 1.14.19.1). Catalysed by stearoyl-CoA desaturase (Delta-9 desaturase): NIES2098_16750.
Palmitoyl-CoA => Palmitoleoyl-CoA. Palmitoyl-CoA + 2 Ferrocytochrome b5 + Oxygen + 2 H+ <=> Palmitoleoyl-CoA + 2 Ferricytochrome b5 + 2 H2O (R12173, EC 1.14.19.1). Catalysed by stearoyl-CoA desaturase (Delta-9 desaturase): NIES2098_16750.
